Organism: Panicum hallii
Source: MapMan bin assignment (PLAZA 5.0)

Genes assigned to this bin (1):
- Pahal.4G002800

MapMan bin: Cell cycle organisation > mitosis and meiosis > meiotic recombination > meiotic double strand break initiation > meiotic topoisomerase-VI complex > accessory component RHL1
Identifier: 13.3.5.2.1.4
Parent bin: Cell cycle organisation > mitosis and meiosis > meiotic recombination > meiotic double strand break initiation > meiotic topoisomerase-VI complex
